Organism: Aphanothece sacrum FPU1. Proteins placed by automatic annotation (unreviewed entries).

Sub-pathway: (R)-lactate from methylglyoxal
Step 1 of 2: lactoylglutathione lyase (EC 4.4.1.5). Genes: AsFPU1_1599 (A0A401IFZ2)
  (R)-S-lactoylglutathione = methylglyoxal + glutathione [RHEA:19069]
Step 2 of 2: hydroxyacylglutathione hydrolase (EC 3.1.2.6). Genes: gloB (AsFPU1_1090, A0A401IEN1)
  an S-(2-hydroxyacyl)glutathione + H2O = a 2-hydroxy carboxylate + glutathione + H(+) [RHEA:21864]

Pathway: methylglyoxal degradation (secondary metabolite metabolism) in Aphanothece sacrum FPU1.
